# Inositol phosphate metabolism - Nocardioides rotundus
KEGG pathway nro00562
Organism: Nocardioides rotundus (Prokaryotes > Bacteria > Actinomycetota > Nocardioides)
The steps and any description are KEGG's general ones. This genome's genes are matched to them by orthology.
Only part of this genome's gene assignments is listed here.
Class: Metabolism > Carbohydrate metabolism

Reactions
1D-myo-Inositol 3-phosphate => myo-Inositol. 1D-myo-Inositol 3-phosphate + H2O <=> myo-Inositol + Orthophosphate (R01187, EC 3.1.3.25). Catalysed by myo-inositol-1(or 4)-monophosphatase: K8W59_10280.
Inositol 1-phosphate => myo-Inositol. Inositol 1-phosphate + H2O <=> myo-Inositol + Orthophosphate (R01185, EC 3.1.3.25). Catalysed by myo-inositol-1(or 4)-monophosphatase: K8W59_10280.
myo-Inositol <=> 2,4,6/3,5-Pentahydroxycyclohexanone. myo-Inositol + NAD+ <=> 2,4,6/3,5-Pentahydroxycyclohexanone + NADH + H+ (R01183, EC 1.1.1.18). Catalysed by myo-inositol 2-dehydrogenase / D-chiro-inositol 1-dehydrogenase: K8W59_14355, K8W59_14400.
2,4,6/3,5-Pentahydroxycyclohexanone <=> 3D-3,5/4-Trihydroxycyclohexane-1,2-dione. 2,4,6/3,5-Pentahydroxycyclohexanone <=> 3D-3,5/4-Trihydroxycyclohexane-1,2-dione + H2O (R02782, EC 4.2.1.44). Catalysed by inosose dehydratase: K8W59_14375.
3D-3,5/4-Trihydroxycyclohexane-1,2-dione => 5-Deoxy-D-glucuronate. 3D-3,5/4-Trihydroxycyclohexane-1,2-dione + H2O <=> 5-Deoxy-D-glucuronate (R08603, EC 3.7.1.22). Catalysed by 3D-(3,5/4)-trihydroxycyclohexane-1,2-dione acylhydrolase (decyclizing): iolD (K8W59_14380).
5-Deoxy-D-glucuronate <=> 2-Deoxy-5-keto-D-gluconic acid (R08503, EC 5.3.1.30). Catalysed by 5-deoxy-glucuronate isomerase: iolB (K8W59_14385).
2-Deoxy-5-keto-D-gluconic acid => 2-Deoxy-5-keto-D-gluconic acid 6-phosphate. 2-Deoxy-5-keto-D-gluconic acid + ATP <=> 2-Deoxy-5-keto-D-gluconic acid 6-phosphate + ADP (R05661, EC 2.7.1.92). Catalysed by 5-dehydro-2-deoxygluconokinase: iolC (K8W59_14395).
3-Oxopropanoate => Acetyl-CoA. 3-Oxopropanoate + CoA + NAD+ <=> Acetyl-CoA + CO2 + NADH + H+ (R00705, EC 1.2.1.18, 1.2.1.27). Catalysed by malonate-semialdehyde dehydrogenase (acetylating) / methylmalonate-semialdehyde dehydrogenase: K8W59_14345.
3-Oxopropanoate => Acetyl-CoA. 3-Oxopropanoate + CoA + NADP+ <=> Acetyl-CoA + CO2 + NADPH + H+ (R00706, EC 1.2.1.18). Catalysed by malonate-semialdehyde dehydrogenase (acetylating) / methylmalonate-semialdehyde dehydrogenase: K8W59_14345.
Glycerone phosphate => D-Glyceraldehyde 3-phosphate. D-Glyceraldehyde 3-phosphate <=> Glycerone phosphate (R01015, EC 5.3.1.1). Catalysed by triosephosphate isomerase (TIM): tpiA (K8W59_09465).
1D-myo-Inositol 3-phosphate => 1-Phosphatidyl-1D-myo-inositol 3-phosphate. 1D-myo-Inositol 3-phosphate + CDP-diacylglycerol <=> 1-Phosphatidyl-1D-myo-inositol 3-phosphate + CMP (R13328, EC 2.7.8.-). Catalysed by phosphatidylinositol phosphate synthase: K8W59_07360.
myo-Inositol 4-phosphate => myo-Inositol. myo-Inositol 4-phosphate + H2O <=> myo-Inositol + Orthophosphate (R01186, EC 3.1.3.25). Catalysed by myo-inositol-1(or 4)-monophosphatase: K8W59_10280.
D-Glucose 6-phosphate <=> 1D-myo-Inositol 3-phosphate (R07324, EC 5.5.1.4). Catalysed by myo-inositol-1-phosphate synthase: K8W59_20020.
1D-chiro-Inositol <=> 1-Keto-D-chiro-inositol. 1D-chiro-Inositol + NAD+ <=> 1-Keto-D-chiro-inositol + NADH + H+ (R09951, EC 1.1.1.369). Catalysed by myo-inositol 2-dehydrogenase / D-chiro-inositol 1-dehydrogenase: K8W59_14355, K8W59_14400.
